One subsystem of EMBL GEMs Nocardioides szechwanensis CGMCC 1 11147, a genome-scale metabolic model of Nocardioides szechwanensis CGMCC 1 11147: 3 reactions and 6 genes.
The model file names no subsystems; reactions are grouped by the subsystem or pathway that their identifiers have in BiGG, VMH, KEGG or MetaCyc, so a group may be only a fragment of its pathway.

1. Acyl-CoA dehydrogenase (butanoyl-CoA), EC 1.3.99.2
   Crotonoyl-CoA + H+ + NADH -> Butanoyl-CoA + NAD+  (cytosol)
   Genes: WP_091025866.1 or WP_091026865.1

2. Acyl-CoA dehydrogenase (hexanoyl-CoA), EC 1.3.1.44
   H+ + Trans-Hex-2-enoyl-CoA + NADH -> Hexanoyl-CoA (n-C6:0CoA) + NAD+  (cytosol)
   Genes: WP_091025866.1

3. Fatty acid  CoA ligase  tetradecanoate
   ATP + CoA + Tetradecanoate (n-C14:0) -> AMP + Diphosphate + Tetradecanoyl-CoA (n-C14:0CoA)  (cytosol)
   Genes: WP_091025587.1 or WP_091025683.1 or WP_091026138.1 or WP_091026147.1

Subsystem: Fatty Acid Degradation